Organism: Rosa chinensis

Inferred computationally, by protein orthology, from the curated rice pathway; names of forms and residue numbers follow that pathway's proteins.

Steps, following the curated links (steps without a link are placed after those that make their inputs):

1. Tryptophan aminotransferase
Inputs: 2OG + L-Trp
Outputs: L-Glu + indole-3-pyruvate
Compartment: cytosol
Catalyst: Homologues of Tryptophan aminotransferase (LOC_OS05G07720.1), L-tryptophan:2-oxoglutarate transaminase activity (EC 2.6.1.27)
Where:
  2OG = 2-oxoglutarate(2-)
  L-Trp = L-tryptophan zwitterion
  L-Glu = L-glutamate(1-)
  indole-3-pyruvate = 3-(indol-3-yl)pyruvic acid
  Homologues of Tryptophan aminotransferase (LOC_OS05G07720.1) = any of LOC112199635, LOC112176054, LOC112180086
Next: step 2

2. Indole-3-pyruvate decarboxylase
Inputs: indole-3-pyruvate
Outputs: CO2 + indole acetaldehyde
Compartment: cytosol
Catalyst: Indole-3-pyruvic acid decarboxylase, indolepyruvate decarboxylase activity (EC 4.1.1.74)
Where:
  indole acetaldehyde = indol-3-ylacetaldehyde
  Indole-3-pyruvic acid decarboxylase = any of Homologues of Indole-3-pyruvic acid decarboxylase (LOC_OS07G49250.1), Homologues of tartronate-semialdehyde synthase
  Homologues of Indole-3-pyruvic acid decarboxylase (LOC_OS07G49250.1) = any of LOC112167547, LOC112192290, LOC112180095
  Homologues of tartronate-semialdehyde synthase = any of LOC112167547, LOC112192290, LOC112180095
Next: step 6

3. indole-3-pyruvate+O2+NADPH+H+->indole-3-acetate+CO2+NADP++H2O
Inputs: indole-3-pyruvate + O2 + NADPH + H+
Outputs: IAA + CO2 + NADP+ + H2O
Compartment: cytosol
Where:
  IAA = indole-3-acetic acid

4. Aromatic-L-amino-acid decarboxylase
Inputs: L-Trp
Outputs: CO2 + tryptamine
Compartment: cytosol
Catalyst: Tryptophan decarboxylase, aromatic-L-amino-acid decarboxylase activity (EC 4.1.1.28)
Where:
  Tryptophan decarboxylase = any of Homologues of Tryptophan decarboxylase (LOC_OS05G43510.1), LOC112173098
  Homologues of Tryptophan decarboxylase (LOC_OS05G43510.1) = any of LOC112168244, LOC112203105, LOC112168752, LOC112181755
Next: step 5, step 7
Leads on, in another pathway, to: Strictosidine synthase

5. tryptamine+H2O+O2->ammonia+indole acetaldehyde+H2O2
Inputs: tryptamine + H2O + O2
Outputs: NH3 + indole acetaldehyde + H2O2
Compartment: cytosol
Catalyst: Homologues of Amine oxidase, primary methylamine oxidase activity (EC 1.4.3.21)
Where:
  Homologues of Amine oxidase = any of LOC112198176, RchiOBHm_Chr4g0416461
Next: step 6

6. Indole-3-acetaldehyde oxidase
Inputs: indole acetaldehyde + O2 + H2O
Outputs: IAA + H2O2
Compartment: cytosol
Catalyst: LOC112201986, indole-3-acetaldehyde oxidase activity (EC 1.2.3.7)

7. tryptamine+O2+NADPH->N-hydroxyl-tryptamine+H2O+NADP+
Inputs: tryptamine + O2 + NADPH + H+
Outputs: N-hydroxyl-tryptamine + H2O + NADP+
Compartment: cytosol
Catalyst: YUCCA like, oxidoreductase activity, acting on paired donors, with incorporation or reduction of molecular oxygen, NAD(P)H as one donor, and incorporation of one atom of oxygen (EC 1.14.13)
Where:
  YUCCA like = any of LOC112174135, Homologues of flavin monooxygenase (LOC_OS01G53200.1)
  Homologues of flavin monooxygenase (LOC_OS01G53200.1) = any of LOC112189374, LOC112169565

8. indole-3-acetonitrile+H2O->ammonia+indole-3-acetate
Inputs: indole-3-acetonitrile + H2O
Outputs: NH3 + IAA
Compartment: cytosol
Catalyst: LOC112165679, nitrilase activity (EC 3.5.5.1)

Participating genes (18): LOC112165679, LOC112167547, LOC112168244, LOC112168752, LOC112169565, LOC112173098, LOC112174135, LOC112176054, LOC112180086, LOC112180095, LOC112181755, LOC112189374, LOC112192290, LOC112198176, LOC112199635, LOC112201986, LOC112203105, RchiOBHm_Chr4g0416461

These steps make up the pathway: IAA biosynthesis I
Plant Reactome R-RCH-1119486; GO: obsolete indoleacetic acid biosynthetic process via tryptophan (GO:0009848)

Parent pathway: Hormone signaling, transport, and metabolism